One subsystem of Path2Models BMID000000140437, a genome-scale metabolic model of Thermotoga sp. (strain RQ2): 21 reactions and 15 genes.
The model assigns no subsystems; reactions are grouped by the KEGG pathway of their KEGG reaction, so a group may be only a fragment of its pathway. Arrows are two-way because the pipeline did not curate directions.

reaction | equation | compartment | EC | gene rule | PMID
dihydrofolate:NAD+ oxidoreductase | H(+) + NADH(2-) + folate <=> dihydrofolate(2-) + NAD(+) | intracellular | 1.5.1.3 | TRQ2_1305 | -
5,6,7,8-tetrahydrofolate:NAD+ oxidoreductase | H(+) + NADH(2-) + dihydrofolate(2-) <=> (6S)-5,6,7,8-tetrahydrofolate + NAD(+) | intracellular | 1.5.1.3 | TRQ2_1305 | -
5,6,7,8-tetrahydrofolate:NAD+ oxidoreductase | 2 H(+) + 2 NADH(2-) + folate <=> (6S)-5,6,7,8-tetrahydrofolate + 2 NAD(+) | intracellular | 1.5.1.3 | TRQ2_1305 | -
5,6,7,8-tetrahydrofolate:NADP+ oxidoreductase | H(+) + dihydrofolate(2-) + NADPH <=> NADP(+) + (6S)-5,6,7,8-tetrahydrofolate | intracellular | 1.5.1.3 | TRQ2_1305 or MetaCyc_GH49_1347_MONOMER | -
dihydrofolate:NADP+ oxidoreductase | H(+) + NADPH + folate <=> dihydrofolate(2-) + NADP(+) | intracellular | 1.5.1.3 | TRQ2_1305 | -
7,8-dihydropteroate:L-glutamate ligase (ADP-forming) | H(+) + dihydrofolate(2-) + ADP + phosphate <=> ATP + L-glutamate + 7,8-dihydropteroate | intracellular | 6.3.2.12, 6.3.2.17 | TRQ2_0782 or MetaCyc_GH49_812_MONOMER | -
2-amino-4-hydroxy-6-hydroxymethyl-7,8-dihydropteridine-diphosphate:4-aminobenzoate 2-amino-4-hydroxydihydropteridine-6-methenyltransferase | 2-Amino-4-hydroxy-6-hydroxymethyl-7,8-dihydropteridine diphosphate + 4-aminobenzoate <=> diphosphate(3-) + 7,8-dihydropteroate | intracellular | 2.5.1.15 | TRQ2_0905 or MetaCyc_GH49_936_MONOMER | -
2-amino-4-hydroxy-6-hydroxymethyl-7,8-dihydropteridine:4-aminobenzoate 2-amino-4-hydroxydihydropteridine-6-methenyltransferase | H2O + 7,8-dihydropteroate <=> 4-aminobenzoate + 2-amino-6-(hydroxymethyl)-7,8-dihydropteridin-4-ol | intracellular | 2.5.1.15 | TRQ2_0905 | -
ATP:2-amino-4-hydroxy-6-hydroxymethyl-7,8-dihydropteridine 6'-pyrophosphotransferase | H(+) + 2-Amino-4-hydroxy-6-hydroxymethyl-7,8-dihydropteridine diphosphate + AMP <=> ATP + 2-amino-6-(hydroxymethyl)-7,8-dihydropteridin-4-ol | intracellular | 2.7.6.3 | TRQ2_0904 or MetaCyc_GH49_935_MONOMER | -
2-amino-4-hydroxy-6-(D-erythro-1,2,3-trihydroxypropyl)-7,8-dihydropteridine glycolaldehyde-lyase | 7,8-dihydroneopterin <=> glycolaldehyde + 2-amino-6-(hydroxymethyl)-7,8-dihydropteridin-4-ol | intracellular | 4.1.2.25 | MetaCyc_GH49_936_MONOMER | -
4-amino-4-deoxychorismate pyruvate-lyase | H(+) + pyruvate + 4-aminobenzoate <=> 4-amino-4-deoxychorismate(1-) | intracellular | 4.1.3.38 | - | -
chorismate:L-glutamine aminotransferase | chorismate(2-) + L-glutamine zwitterion <=> 4-amino-4-deoxychorismate(1-) + L-glutamate | intracellular | 2.6.1.85 | MetaCyc_GH49_474_MONOMER or MetaCyc_GH49_553_MONOMER or MetaCyc_GH49_838_MONOMER | -
Tetrahydrofolyl-[Glu](n):L-glutamate gamma-ligase (ADP-forming) | Tetrahydrofolyl-[Glu](n) + ATP + L-glutamate <=> Tetrahydrofolyl-[Glu](n) + ADP + phosphate | intracellular | 6.3.2.17 | TRQ2_0782 | -
Tetrahydrofolate:L-glutamate gamma-ligase (ADP-forming) | ATP + (6S)-5,6,7,8-tetrahydrofolate + L-glutamate <=> a tetrahydrofolate-glutamate + ADP + phosphate | intracellular | 6.3.2.17 | TRQ2_0782 | -
R04638 | H2O + 7,8-dihydroneopterin 3'-triphosphate(4-) <=> H(+) + diphosphate(3-) + 7,8-dihydroneopterin 3'-phosphate(2-) | intracellular | 3.6.1.-, 3.6.1.n4 | - | -
R04621 | phosphate + 7,8-dihydroneopterin <=> 7,8-dihydroneopterin 3'-phosphate(2-) + H2O | intracellular | 3.6.1.- | - | -
5,6,7,8-tetrahydrofolate:NADP+ oxidoreductase | 2 H(+) + 2 NADPH + folate <=> 2 NADP(+) + (6S)-5,6,7,8-tetrahydrofolate | intracellular | 1.5.1.3 | TRQ2_1305 | -
7-aminomethyl-7-carbaguanine:NADP+ oxidoreductase | 3 H(+) + 7-cyano-7-deazaguanine + 2 NADPH <=> 7-ammoniomethyl-7-deazaguanine + 2 NADP(+) | intracellular | 1.7.1.13 | TRQ2_0136 or MetaCyc_GH49_139_MONOMER | -
2-Amino-4-hydroxy-6-(erythro-1,2,3-trihydroxypropyl) dihydropteridine triphosphate phosphohydrolase (alkaline optimum) | 3 H2O + 7,8-dihydroneopterin 3'-triphosphate(4-) <=> 2 H(+) + 3 phosphate + 7,8-dihydroneopterin | intracellular | 3.1.3.1 | TRQ2_0793 | -
2-amino-4-hydroxy-6-(erythro-1,2,3-trihydroxypropyl) dihydropteridine triphosphate lyase | H(+) + triphosphate(4-) + 6-pyruvoyl-5,6,7,8-tetrahydropterin <=> H(+) + 7,8-dihydroneopterin 3'-triphosphate(4-) | intracellular | 4.2.3.12 | TRQ2_0907 | -
7,8-dihydroneopterin 3'-triphosphate acetaldehyde-lyase (6-carboxy-5,6,7,8-tetrahydropterin and triphosphate-forming) | H(+) + H2O + 7,8-dihydroneopterin 3'-triphosphate(4-) <=> 2 H(+) + 6-carboxy-5,6,7,8-tetrahydropterin + triphosphate(4-) + acetaldehyde | intracellular | 4.1.2.50 | TRQ2_0907 | -

Subsystem: Folate biosynthesis